A KEGG organism pathway
Organism: Rhodococcus rhodochrous (Prokaryotes > Bacteria > Actinomycetota > Rhodococcus)
The steps and any description are KEGG's general ones. This genome's genes are matched to them by orthology.

## Reaction sequence 1
Step 1: 5-Phospho-alpha-D-ribose 1-diphosphate <=> 1-(5-Phospho-D-ribosyl)-ATP. 1-(5-Phospho-D-ribosyl)-ATP + Diphosphate <=> ATP + 5-Phospho-alpha-D-ribose 1-diphosphate (R01071, EC 2.4.2.17). Catalysed by ATP phosphoribosyltransferase: hisG (4535765_02606).
Step 2: 1-(5-Phospho-D-ribosyl)-ATP => Phosphoribosyl-AMP. 1-(5-Phospho-D-ribosyl)-ATP + H2O <=> Phosphoribosyl-AMP + Diphosphate (R04035, EC 3.6.1.31). Catalysed by phosphoribosyl-ATP pyrophosphohydrolase: hisE (4535765_02605).
Step 3: Phosphoribosyl-AMP => 5-(5-Phospho-D-ribosylaminoformimino)-1-(5-phosphoribosyl)-imidazole-4-carboxamide. Phosphoribosyl-AMP + H2O <=> 5-(5-Phospho-D-ribosylaminoformimino)-1-(5-phosphoribosyl)-imidazole-4-carboxamide (R04037, EC 3.5.4.19). Catalysed by phosphoribosyl-AMP cyclohydrolase: hisI (4535765_02889).
Step 4: 5-(5-Phospho-D-ribosylaminoformimino)-1-(5-phosphoribosyl)-imidazole-4-carboxamide <=> N-(5'-Phospho-D-1'-ribulosylformimino)-5-amino-1-(5''-phospho-D-ribosyl)-4-imidazolecarboxamide (R04640, EC 5.3.1.16). Catalysed by phosphoribosyl isomerase A: hisA (4535765_02892).
Step 5: N-(5'-Phospho-D-1'-ribulosylformimino)-5-amino-1-(5''-phospho-D-ribosyl)-4-imidazolecarboxamide => D-erythro-1-(Imidazol-4-yl)glycerol 3-phosphate. N-(5'-Phospho-D-1'-ribulosylformimino)-5-amino-1-(5''-phospho-D-ribosyl)-4-imidazolecarboxamide + L-Glutamine <=> D-erythro-1-(Imidazol-4-yl)glycerol 3-phosphate + 1-(5'-Phosphoribosyl)-5-amino-4-imidazolecarboxamide + L-Glutamate (R04558, EC 4.3.2.10). Catalysed by imidazole glycerol-phosphate synthase subunit HisF: hisF (4535765_02890); imidazole glycerol-phosphate synthase subunit HisH: hisH (4535765_02900).
Step 6: D-erythro-1-(Imidazol-4-yl)glycerol 3-phosphate => 3-(Imidazol-4-yl)-2-oxopropyl phosphate. D-erythro-1-(Imidazol-4-yl)glycerol 3-phosphate <=> 3-(Imidazol-4-yl)-2-oxopropyl phosphate + H2O (R03457, EC 4.2.1.19). Catalysed by imidazoleglycerol-phosphate dehydratase: hisB (4535765_02903).
Step 7: 3-(Imidazol-4-yl)-2-oxopropyl phosphate <=> L-Histidinol phosphate. L-Histidinol phosphate + 2-Oxoglutarate <=> 3-(Imidazol-4-yl)-2-oxopropyl phosphate + L-Glutamate (R03243, EC 2.6.1.9). Catalysed by histidinol-phosphate aminotransferase: pat (4535765_00279), hisC (4535765_02904).
Step 8: L-Histidinol phosphate => L-Histidinol. L-Histidinol phosphate + H2O <=> L-Histidinol + Orthophosphate (R03013, EC 3.1.3.15). Catalysed by histidinol-phosphatase: hisN (4535765_03274).
Step 9: L-Histidinol => L-Histidinal. L-Histidinol + NAD+ <=> L-Histidinal + NADH + H+ (R03012, EC 1.1.1.23). Catalysed by histidinol dehydrogenase: hisD (4535765_02905).
Step 10: L-Histidinal => L-Histidine. L-Histidinal + H2O + NAD+ <=> L-Histidine + NADH + H+ (R01163, EC 1.1.1.23). Catalysed by histidinol dehydrogenase: hisD.

## Reaction sequence 2 (genes listed for only part of it)
Step 1: L-Glutamate + L-Cysteine => gamma-L-Glutamyl-L-cysteine. ATP + L-Glutamate + L-Cysteine <=> ADP + Orthophosphate + gamma-L-Glutamyl-L-cysteine (R00894, EC 6.3.2.2). Catalysed by glutamate---cysteine ligase: gshA (4535765_01114).
Step 2: New starting compound: L-Histidine => Hercynine. L-Histidine + 3 S-Adenosyl-L-methionine + H+ <=> Hercynine + 3 S-Adenosyl-L-homocysteine (R01169, EC 2.1.1.44). Catalysed by L-histidine Nalpha-methyltransferase: egtD (4535765_01117).
Step 3: gamma-L-Glutamyl-L-cysteine + Hercynine => gamma-L-Glutamyl-S-(hercyn-2-yl)-L-cysteine S-oxide. Hercynine + gamma-L-Glutamyl-L-cysteine + Oxygen <=> gamma-L-Glutamyl-S-(hercyn-2-yl)-L-cysteine S-oxide + H2O (R11013, EC 1.14.99.50). Catalysed by gamma-glutamyl hercynylcysteine S-oxide synthase: egtB (4535765_01115).
Step 4: gamma-L-Glutamyl-S-(hercyn-2-yl)-L-cysteine S-oxide => S-(Hercyn-2-yl)-L-cysteine S-oxide. gamma-L-Glutamyl-S-(hercyn-2-yl)-L-cysteine S-oxide + H2O <=> S-(Hercyn-2-yl)-L-cysteine S-oxide + L-Glutamate (R11021, EC 3.5.1.118). Catalysed by gamma-glutamyl hercynylcysteine S-oxide hydrolase: egtC_2 (4535765_01116).
Step 5: S-(Hercyn-2-yl)-L-cysteine S-oxide => Ergothioneine. Reaction R11023. No gene is listed for this step.

## Further reactions
  Imidazole-4-acetaldehyde => Imidazole-4-acetate. Imidazole-4-acetaldehyde + NAD+ + H2O <=> Imidazole-4-acetate + NADH + H+ (R04065, EC 1.2.1.3). Catalysed by aldehyde dehydrogenase (NAD+): betB_1 (4535765_00362), 4535765_00823, 4535765_01616, xylC_3 (4535765_02377), 4535765_04216, 4535765_04318, gbsA (4535765_04333).

Name of this pathway: Histidine metabolism - Rhodococcus rhodochrous
KEGG pathway rrt00340
Class: Metabolism > Amino acid metabolism

## Modules complete in this genome
  Histidine biosynthesis, PRPP => histidine (M00026)
